Protein glycosylation in Callorhinus ursinus

Class: Protein modification. Proteins placed by automatic annotation (unreviewed entries).

Member: alpha-1,3-mannosyl-glycoprotein 2-beta-N-acetylglucosaminyltransferase (EC 2.4.1.101). Genes: MGAT1 (A0A3Q7P052)
  N(4)-(alpha-D-Man-(1->3)-[alpha-D-Man-(1->3)-[alpha-D-Man-(1->6)]-alpha-D-Man-(1->6)]-beta-D-Man-(1->4)-beta-D-GlcNAc-(1->4)-beta-D-GlcNAc)-L-asparaginyl-[protein] (N-glucan mannose isomer 5A1,2) + UDP-N-acetyl-alpha-D-glucosamine = N(4)-{beta-D-GlcNAc-(1->2)-alpha-D-Man-(1->3)-[alpha-D-Man-(1->3)-[alpha-D-Man-(1->6)]-alpha-D-Man-(1->6)]-beta-D-Man-(1->4)-beta-D-GlcNAc-(1->4)-beta-D-GlcNAc}-L-asparaginyl-[protein] + UDP + H(+) [RHEA:11456]
Member: alpha-1,6-mannosyl-glycoprotein 2-beta-N-acetylglucosaminyltransferase (EC 2.4.1.143). Genes: MGAT2 (A0A3Q7QCS2)
  an N(4)-{beta-D-GlcNAc-(1->2)-alpha-D-Man-(1->3)-[alpha-D-Man-(1->6)]-beta-D-Man-(1->4)-beta-D-GlcNAc-(1->4)-beta-D-GlcNAc}-L-asparaginyl-[protein] + UDP-N-acetyl-alpha-D-glucosamine = N(4)-{beta-D-GlcNAc-(1->2)-alpha-D-Man-(1->3)-[beta-D-GlcNAc-(1->2)-alpha-D-Man-(1->6)]-beta-D-Man-(1->4)-beta-D-GlcNAc-(1->4)-beta-D-GlcNAc}-L-asparaginyl-[protein] + UDP + H(+) [RHEA:12941]
Member: glycoprotein 6-alpha-L-fucosyltransferase (EC 2.4.1.68). Genes: FUT8 (A0A3Q7NVS3)
  N(4)-{beta-D-GlcNAc-(1->2)-alpha-D-Man-(1->3)-[beta-D-GlcNAc-(1->2)-alpha-D-Man-(1->6)]-beta-D-Man-(1->4)-beta-D-GlcNAc-(1->4)-beta-D-GlcNAc}-L-asparaginyl-[protein] + GDP-beta-L-fucose = an N(4)-{beta-D-GlcNAc-(1->2)-alpha-D-Man-(1->3)-[beta-D-GlcNAc-(1->2)-alpha-D-Man-(1->6)]-beta-D-Man-(1->4)-beta-D-GlcNAc-(1->4)-[alpha-L-Fuc-(1->6)]-beta-D-GlcNAc}-L-asparaginyl-[protein] + GDP + H(+) [RHEA:12985]
Member: UDP-N-acetylglucosamine--dolichyl-phosphate N-acetylglucosaminephosphotransferase (EC 2.7.8.15). Genes: DPAGT1 (A0A3Q7S7I2)
  a di-trans,poly-cis-dolichyl phosphate + UDP-N-acetyl-alpha-D-glucosamine = an N-acetyl-alpha-D-glucosaminyl-diphospho-di-trans,poly-cis-dolichol + UMP [RHEA:13289]
Member: dolichyldiphosphatase (EC 3.6.1.43). Genes: DOLPP1 (A0A3Q7RUW1)
  a di-trans,poly-cis-dolichyl diphosphate + H2O = a di-trans,poly-cis-dolichyl phosphate + phosphate + H(+) [RHEA:14385]
Member: xylosylprotein 4-beta-galactosyltransferase (EC 2.4.1.133). Genes: B4GALT7 (A0A3Q7N926)
  3-O-(beta-D-xylosyl)-L-seryl-[protein] + UDP-alpha-D-galactose = 3-O-(beta-D-galactosyl-(1->4)-beta-D-xylosyl)-L-seryl-[protein] + UDP + H(+) [RHEA:15297]
Member: N-acetylgalactosaminide beta-1,3-galactosyltransferase (EC 2.4.1.122). Genes: C1GALT1 (A0A3Q7P4W6)
  an N-acetyl-alpha-D-galactosaminyl derivative + UDP-alpha-D-galactose = a beta-D-galactosyl-(1->3)-N-acetyl-alpha-D-galactosaminyl derivative + UDP + H(+) [RHEA:15621]
  a 3-O-[N-acetyl-alpha-D-galactosaminyl]-L-threonyl-[protein] + UDP-alpha-D-galactose = a 3-O-[beta-D-galactosyl-(1->3)-N-acetyl-alpha-D-galactosaminyl]-L-threonyl-[protein] + UDP + H(+) [RHEA:56196]
  a 3-O-[N-acetyl-alpha-D-galactosaminyl]-L-seryl-[protein] + UDP-alpha-D-galactose = a 3-O-[beta-D-galactosyl-(1->3)-N-acetyl-alpha-D-galactosaminyl]-L-seryl-[protein] + UDP + H(+) [RHEA:56200]
Member: alpha-1,6-mannosyl-glycoprotein 6-beta-N-acetylglucosaminyltransferase (EC 2.4.1.155). Genes: MGAT5B (A0A3Q7N6W6), MGAT5 (A0A3Q7PAK3)
  N(4)-{beta-D-GlcNAc-(1->2)-[beta-D-GlcNAc-(1->4)]-alpha-D-Man-(1->3)-[beta-D-GlcNAc-(1->2)-alpha-D-Man-(1->6)]-beta-D-Man-(1->4)-beta-D-GlcNAc-(1->4)-beta-D-GlcNAc}-L-asparaginyl-[protein] + UDP-N-acetyl-alpha-D-glucosamine = N(4)-{beta-D-GlcNAc-(1->2)-[beta-D-GlcNAc-(1->4)]-alpha-D-Man-(1->3)-[beta-D-GlcNAc-(1->2)-[beta-D-GlcNAc-(1->6)]-alpha-D-Man-(1->6)]-beta-D-Man-(1->4)-beta-D-GlcNAc-(1->4)-beta-D-GlcNAc}-L-asparaginyl-[protein] + UDP + H(+) [RHEA:16921]
Member: dolichyl-phosphate-mannose--protein mannosyltransferase (EC 2.4.1.109). Genes: POMT2 (A0A3Q7P4S4), POMT1 (A0A3Q7RTU5)
  a di-trans,poly-cis-dolichyl beta-D-mannosyl phosphate + L-seryl-[protein] = 3-O-(alpha-D-mannosyl)-L-seryl-[protein] + a di-trans,poly-cis-dolichyl phosphate + H(+) [RHEA:17377]
  a di-trans,poly-cis-dolichyl beta-D-mannosyl phosphate + L-threonyl-[protein] = 3-O-(alpha-D-mannosyl)-L-threonyl-[protein] + a di-trans,poly-cis-dolichyl phosphate + H(+) [RHEA:53396]
Member: N-acetyllactosamine synthase (EC 2.4.1.90); beta-N-acetylglucosaminylglycopeptide beta-1,4-galactosyltransferase (EC 2.4.1.38). Genes: B4GALT2 (A0A3Q7MZW0)
  N-acetyl-D-glucosamine + UDP-alpha-D-galactose = beta-D-galactosyl-(1->4)-N-acetyl-D-glucosamine + UDP + H(+) [RHEA:17745]
  an N-acetyl-beta-D-glucosaminyl derivative + UDP-alpha-D-galactose = a beta-D-galactosyl-(1->4)-N-acetyl-beta-D-glucosaminyl derivative + UDP + H(+) [RHEA:22932]
  a neolactoside IV(3)-beta-GlcNAc-nLc4Cer + UDP-alpha-D-galactose = a neolactoside nLc6Cer + UDP + H(+) [RHEA:62548]
  a beta-D-glucosylceramide + UDP-alpha-D-galactose = a beta-D-galactosyl-(1->4)-beta-D-glucosyl-(1<->1)-ceramide + UDP + H(+) [RHEA:62552]
Member: N-acetyllactosamine synthase (EC 2.4.1.90); beta-N-acetylglucosaminylglycopeptide beta-1,4-galactosyltransferase (EC 2.4.1.38). Genes: B4GALT1 (A0A3Q7NZ34), B4GALT4 (A0A3Q7PK38)
  N-acetyl-D-glucosamine + UDP-alpha-D-galactose = beta-D-galactosyl-(1->4)-N-acetyl-D-glucosamine + UDP + H(+) [RHEA:17745]
  an N-acetyl-beta-D-glucosaminyl derivative + UDP-alpha-D-galactose = a beta-D-galactosyl-(1->4)-N-acetyl-beta-D-glucosaminyl derivative + UDP + H(+) [RHEA:22932]
  a beta-D-glucosylceramide + UDP-alpha-D-galactose = a beta-D-galactosyl-(1->4)-beta-D-glucosyl-(1<->1)-ceramide + UDP + H(+) [RHEA:62552]
  a neolactoside IV(3)-beta-GlcNAc-nLc4Cer + UDP-alpha-D-galactose = a neolactoside nLc6Cer + UDP + H(+) [RHEA:62548]
Member: N-acetyllactosamine synthase (EC 2.4.1.90); neolactotriaosylceramide beta-1,4-galactosyltransferase (EC 2.4.1.275); beta-N-acetylglucosaminylglycopeptide beta-1,4-galactosyltransferase (EC 2.4.1.38). Genes: B4GALT3 (A0A3Q7N522)
  N-acetyl-D-glucosamine + UDP-alpha-D-galactose = beta-D-galactosyl-(1->4)-N-acetyl-D-glucosamine + UDP + H(+) [RHEA:17745]
  a beta-D-GlcNAc-(1->3)-beta-D-Gal-(1->4)-beta-D-Glc-(1<->1)-Cer(d18:1(4E)) + UDP-alpha-D-galactose = a neolactoside nLc4Cer(d18:1(4E)) + UDP + H(+) [RHEA:31499]
  an N-acetyl-beta-D-glucosaminyl derivative + UDP-alpha-D-galactose = a beta-D-galactosyl-(1->4)-N-acetyl-beta-D-glucosaminyl derivative + UDP + H(+) [RHEA:22932]
  a beta-D-glucosylceramide + UDP-alpha-D-galactose = a beta-D-galactosyl-(1->4)-beta-D-glucosyl-(1<->1)-ceramide + UDP + H(+) [RHEA:62552]
  a neolactoside IV(3)-beta-GlcNAc-nLc4Cer + UDP-alpha-D-galactose = a neolactoside nLc6Cer + UDP + H(+) [RHEA:62548]
Member: N-acetylglucosaminyl-proteoglycan 4-beta-glucuronosyltransferase (EC 2.4.1.225). Genes: EXT1 (A0A3Q7NYN5)
  3-O-{alpha-D-GlcNAc-[(1->4)-beta-D-GlcA-(1->4)-alpha-D-GlcNAc](n)-(1->4)-beta-D-GlcA-(1->3)-beta-D-Gal-(1->3)-beta-D-Gal-(1->4)-beta-D-Xyl}-L-seryl-[protein] + UDP-alpha-D-glucuronate = 3-O-{[(1->4)-beta-D-GlcA-(1->4)-alpha-D-GlcNAc](n+1)-(1->4)-beta-D-GlcA-(1->3)-beta-D-Gal-(1->3)-beta-D-Gal-(1->4)-beta-D-Xyl}-L-seryl-[protein] + UDP + H(+) [RHEA:20908]
Member: dolichyl-phosphate beta-D-mannosyltransferase (EC 2.4.1.83). Genes: DPM1 (A0A3Q7MPY8)
  a di-trans,poly-cis-dolichyl phosphate + GDP-alpha-D-mannose = a di-trans,poly-cis-dolichyl beta-D-mannosyl phosphate + GDP [RHEA:21184]
Member: dolichyl-diphosphooligosaccharide--protein glycotransferase (EC 2.4.99.18). Genes: STT3B (A0A3Q7PZH3), STT3A (A0A3Q7R4B8)
  a di-trans,poly-cis-dolichyl diphosphooligosaccharide + L-asparaginyl-[protein] = N(4)-(oligosaccharide-(1->4)-N-acetyl-beta-D-glucosaminyl-(1->4)-N-acetyl-beta-D-glucosaminyl)-L-asparaginyl-[protein] + a di-trans,poly-cis-dolichyl diphosphate + H(+) [RHEA:22980]
Member: galactosylgalactosylxylosylprotein 3-beta-glucuronosyltransferase (EC 2.4.1.135). Genes: B3GAT3 (A0A3Q7PML4), B3GAT1 (A0A3Q7R5D5), B3GAT2 (A0A3Q7RZN1)
  3-O-(beta-D-galactosyl-(1->3)-beta-D-galactosyl-(1->4)-beta-D-xylosyl)-L-seryl-[protein] + UDP-alpha-D-glucuronate = 3-O-(beta-D-GlcA-(1->3)-beta-D-Gal-(1->3)-beta-D-Gal-(1->4)-beta-D-Xyl)-L-seryl-[protein] + UDP + H(+) [RHEA:24168]
Member: GDP-Man:Man1GlcNAc2-PP-dolichol alpha-1,3-mannosyltransferase (EC 2.4.1.132); GDP-Man:Man2GlcNAc2-PP-dolichol alpha-1,6-mannosyltransferase (EC 2.4.1.257). Genes: ALG2 (A0A3Q7QQ39)
  a beta-D-Man-(1->4)-beta-D-GlcNAc-(1->4)-alpha-D-GlcNAc-diphospho-di-trans,poly-cis-dolichol + GDP-alpha-D-mannose = an alpha-D-Man-(1->3)-beta-D-Man-(1->4)-beta-D-GlcNAc-(1->4)-alpha-D-GlcNAc-diphospho-di-trans,poly-cis-dolichol + GDP + H(+) [RHEA:29515]
  an alpha-D-Man-(1->3)-beta-D-Man-(1->4)-beta-D-GlcNAc-(1->4)-alpha-D-GlcNAc-diphospho-di-trans,poly-cis-dolichol + GDP-alpha-D-mannose = an alpha-D-Man-(1->3)-[alpha-D-Man-(1->6)]-beta-D-Man-(1->4)-beta-D-GlcNAc-(1->4)-alpha-D-GlcNAc-diphospho-di-trans,poly-cis-dolichol + GDP + H(+) [RHEA:29519]
  an alpha-D-Man-(1->6)-beta-D-Man-(1->4)-beta-D-GlcNAc-(1->4)-alpha-D-GlcNAc-diphospho-di-trans,poly-cis-dolichol + GDP-alpha-D-mannose = an alpha-D-Man-(1->3)-[alpha-D-Man-(1->6)]-beta-D-Man-(1->4)-beta-D-GlcNAc-(1->4)-alpha-D-GlcNAc-diphospho-di-trans,poly-cis-dolichol + GDP + H(+) [RHEA:79027]
  a beta-D-Man-(1->4)-beta-D-GlcNAc-(1->4)-alpha-D-GlcNAc-diphospho-di-trans,poly-cis-dolichol + GDP-alpha-D-mannose = an alpha-D-Man-(1->6)-beta-D-Man-(1->4)-beta-D-GlcNAc-(1->4)-alpha-D-GlcNAc-diphospho-di-trans,poly-cis-dolichol + GDP + H(+) [RHEA:79023]
Member: GDP-Man:Man3GlcNAc2-PP-dolichol alpha-1,2-mannosyltransferase (EC 2.4.1.131). Genes: ALG11 (A0A3Q7QRJ1)
  an alpha-D-Man-(1->3)-[alpha-D-Man-(1->6)]-beta-D-Man-(1->4)-beta-D-GlcNAc-(1->4)-alpha-D-GlcNAc-diphospho-di-trans,poly-cis-dolichol + 2 GDP-alpha-D-mannose = an alpha-D-Man-(1->2)-alpha-D-Man-(1->2)-alpha-D-Man-(1->3)-[alpha-D-Man-(1->6)]-beta-D-Man-(1->4)-beta-D-GlcNAc-(1->4)-alpha-D-GlcNAc-diphospho-di-trans,poly-cis-dolichol + 2 GDP + 2 H(+) [RHEA:29523]
Member: dolichyl-P-Man:Man7GlcNAc2-PP-dolichol alpha-1,6-mannosyltransferase (EC 2.4.1.260). Genes: ALG12 (A0A3Q7PUB6)
  an alpha-D-Man-(1->2)-alpha-D-Man-(1->2)-alpha-D-Man-(1->3)-[alpha-D-Man-(1->2)-alpha-D-Man-(1->3)-alpha-D-Man-(1->6)]-beta-D-Man-(1->4)-beta-D-GlcNAc-(1->4)-alpha-D-GlcNAc-diphospho-di-trans,poly-cis-dolichol + a di-trans,poly-cis-dolichyl beta-D-mannosyl phosphate = an alpha-D-Man-(1->2)-alpha-D-Man-(1->2)-alpha-D-Man-(1->3)-[alpha-D-Man-(1->2)-alpha-D-Man-(1->3)-[alpha-D-Man-(1->6)]-alpha-D-Man-(1->6)]-beta-D-Man-(1->4)-beta-D-GlcNAc-(1->4)-alpha-D-GlcNAc-diphospho-di-trans,poly-cis-dolichol + a di-trans,poly-cis-dolichyl phosphate + H(+) [RHEA:29535]
Member: dolichyl-P-Glc:Man9GlcNAc2-PP-dolichol alpha-1,3-glucosyltransferase (EC 2.4.1.267). Genes: ALG6 (A0A3Q7P1V2)
  an alpha-D-Man-(1->2)-alpha-D-Man-(1->2)-alpha-D-Man-(1->3)-[alpha-D-Man-(1->2)-alpha-D-Man-(1->3)-[alpha-D-Man-(1->2)-alpha-D-Man-(1->6)]-alpha-D-Man-(1->6)]-beta-D-Man-(1->4)-beta-D-GlcNAc-(1->4)-alpha-D-GlcNAc-diphospho-di-trans,poly-cis-dolichol + a di-trans,poly-cis-dolichyl beta-D-glucosyl phosphate = an alpha-D-Glc-(1->3)-alpha-D-Man-(1->2)-alpha-D-Man-(1->2)-alpha-D-Man-(1->3)-[alpha-D-Man-(1->2)-alpha-D-Man-(1->3)-[alpha-D-Man-(1->2)-alpha-D-Man-(1->6)]-alpha-D-Man-(1->6)]-beta-D-Man-(1->4)-beta-D-GlcNAc-(1->4)-alpha-D-GlcNAc-diphospho-di-trans,poly-cis-dolichol + a di-trans,poly-cis-dolichyl phosphate + H(+) [RHEA:30635]
Member: glucosylceramide beta-1,4-galactosyltransferase (EC 2.4.1.274). Genes: B4GALT5 (A0A3Q7P0R1), B4GALT6 (A0A3Q7QIW4)
  a beta-D-glucosyl-(1<->1')-N-acylsphing-4-enine + UDP-alpha-D-galactose = a beta-D-Gal-(1->4)-beta-D-Glc-(1<->1)-Cer(d18:1(4E)) + UDP + H(+) [RHEA:31495]
Member: protein O-mannose beta-1,4-N-acetylglucosaminyltransferase (EC 2.4.1.312). Genes: POMGNT2 (A0A3Q7P898)
  3-O-(alpha-D-mannosyl)-L-threonyl-[protein] + UDP-N-acetyl-alpha-D-glucosamine = 3-O-(N-acetyl-beta-D-glucosaminyl-(1->4)-alpha-D-mannosyl)-L-threonyl-[protein] + UDP + H(+) [RHEA:37663]
Member. Genes: B4GAT1 (A0A3Q7PN08)
  3-O-[beta-D-Xyl-(1->4)-Rib-ol-P-Rib-ol-P-3-beta-D-GalNAc-(1->3)-beta-D-GlcNAc-(1->4)-(O-6-P-alpha-D-Man)]-Thr-[protein] + UDP-alpha-D-glucuronate = 3-O-[beta-D-GlcA-(1->3)-beta-D-Xyl-(1->4)-Rib-ol-P-Rib-ol-P-3-beta-D-GalNAc-(1->3)-beta-D-GlcNAc-(1->4)-(O-6-P-alpha-D-Man)]-Thr-[protein] + UDP + H(+) [RHEA:46860]
Member. Genes: LOC112807131 (A0A3Q7MFE4)
  a ganglioside GM1 + GDP-beta-L-fucose = a ganglioside Fuc-GM1 + GDP + H(+) [RHEA:48292]
Member: type 2 galactoside alpha-(1,2)-fucosyltransferase (EC 2.4.1.344); type 1 galactoside alpha-(1,2)-fucosyltransferase (EC 2.4.1.69). Genes: FUT2 (A0A3Q7MF78)
  a ganglioside GM1 + GDP-beta-L-fucose = a ganglioside Fuc-GM1 + GDP + H(+) [RHEA:48292]
  a beta-D-galactosyl-(1->4)-N-acetyl-beta-D-glucosaminyl derivative + GDP-beta-L-fucose = an alpha-L-Fuc-(1->2)-beta-D-Gal-(1->4)-beta-D-GlcNAc derivative + GDP + H(+) [RHEA:50668]
  a neolactoside nLc4Cer(d18:1(4E)) + GDP-beta-L-fucose = a neolactoside IV(2)-alpha-Fuc-nLc4Cer(d18:1(4E)) + GDP + H(+) [RHEA:48304]
  a ganglioside GA1 + GDP-beta-L-fucose = a ganglioside Fuc-GA1 + GDP + H(+) [RHEA:48320]
  a beta-D-Gal-(1->3)-beta-D-GlcNAc-(1->3)-beta-D-Gal-(1->4)-beta-D-Glc-(1<->1')-Cer(d18:1(4E)) + GDP-beta-L-fucose = alpha-L-fucosyl-(1->2)- beta-D-galactosyl-(1->3)-N-acetyl-beta-D-glucosaminyl-(1->3)-beta-D-galactosyl-(1->4)-beta-D-glucosyl-(1<->1')-N-acylsphing-4-enine + GDP + H(+) [RHEA:32175]
  beta-D-galactosyl-(1->3)-N-acetyl-D-galactosamine + GDP-beta-L-fucose = alpha-L-fucosyl-(1->2)-beta-D-galactosyl-(1->3)-N-acetyl-D-galactosamine + GDP + H(+) [RHEA:62964]
  a ganglioside GD1b + GDP-beta-L-fucose = a ganglioside Fuc-GD1b + GDP + H(+) [RHEA:48324]
  a lactoside III(4)-a-Fuc-Lc4Cer + GDP-beta-L-fucose = a lactoside IV(2),III(4)-a-[Fuc]2-Lc4Cer + GDP + H(+) [RHEA:62616]
  a neolactoside nLc4Cer + GDP-beta-L-fucose = a neolactoside IV(2)-alpha-Fuc-nLc4Cer + GDP + H(+) [RHEA:48800]
  a ganglioside GM1 (d18:1(4E)) + GDP-beta-L-fucose = a ganglioside Fuc-GM1 (d18:1(4E)) + GDP + H(+) [RHEA:42040]
  a beta-D-galactosyl-(1->3)-N-acetyl-beta-D-glucosaminyl derivative + GDP-beta-L-fucose = an alpha-L-Fuc-(1->2)-beta-D-Gal-(1->3)-beta-D-GlcNAc derivative + GDP + H(+) [RHEA:50664]
  a globoside GalGb4Cer (d18:1(4E)) + GDP-beta-L-fucose = a globoside Globo-H (d18:1(4E)) + GDP + H(+) [RHEA:42044]
  Lc4Cer + GDP-beta-L-fucose = alpha-L-fucosyl-(1->2)-beta-D-galactosyl-(1->3)-N-acetyl-beta-D-glucosaminyl-(1->3)-beta-D-galactosyl-(1->4)-beta-D-glucosyl-(1<->1')-ceramide + GDP + H(+) [RHEA:48792]
Member: type 2 galactoside alpha-(1,2)-fucosyltransferase (EC 2.4.1.344); type 1 galactoside alpha-(1,2)-fucosyltransferase (EC 2.4.1.69). Genes: FUT1 (A0A3Q7NQL5)
  a ganglioside GM1 + GDP-beta-L-fucose = a ganglioside Fuc-GM1 + GDP + H(+) [RHEA:48292]
  a beta-D-galactosyl-(1->4)-N-acetyl-beta-D-glucosaminyl derivative + GDP-beta-L-fucose = an alpha-L-Fuc-(1->2)-beta-D-Gal-(1->4)-beta-D-GlcNAc derivative + GDP + H(+) [RHEA:50668]
  a ganglioside GA1 + GDP-beta-L-fucose = a ganglioside Fuc-GA1 + GDP + H(+) [RHEA:48320]
  a neolactoside nLc4Cer(d18:1(4E)) + GDP-beta-L-fucose = a neolactoside IV(2)-alpha-Fuc-nLc4Cer(d18:1(4E)) + GDP + H(+) [RHEA:48304]
  beta-D-galactosyl-(1->3)-N-acetyl-D-galactosamine + GDP-beta-L-fucose = alpha-L-fucosyl-(1->2)-beta-D-galactosyl-(1->3)-N-acetyl-D-galactosamine + GDP + H(+) [RHEA:62964]
  a beta-D-Gal-(1->3)-beta-D-GlcNAc-(1->3)-beta-D-Gal-(1->4)-beta-D-Glc-(1<->1')-Cer(d18:1(4E)) + GDP-beta-L-fucose = alpha-L-fucosyl-(1->2)- beta-D-galactosyl-(1->3)-N-acetyl-beta-D-glucosaminyl-(1->3)-beta-D-galactosyl-(1->4)-beta-D-glucosyl-(1<->1')-N-acylsphing-4-enine + GDP + H(+) [RHEA:32175]
Member: polypeptide N-acetylgalactosaminyltransferase (EC 2.4.1.41). Genes: GALNT2 (A0A3Q7MIA9), GALNT3 (A0A3Q7MM96), GALNT9 (A0A3Q7N7A6), GALNT11 (A0A3Q7NC50), GALNT17 (A0A3Q7NQ26), GALNT14 (A0A3Q7NQ56), GALNT10 (A0A3Q7NXM2), GALNT16 (A0A3Q7NYG7), GALNT7 (A0A3Q7P8Y1), GALNTL6 (A0A3Q7P9L3), GALNT4 (A0A3Q7PTA0), GALNT12 (A0A3Q7QB41), GALNT15 (A0A3Q7QDW7)
  L-threonyl-[protein] + UDP-N-acetyl-alpha-D-galactosamine = a 3-O-[N-acetyl-alpha-D-galactosaminyl]-L-threonyl-[protein] + UDP + H(+) [RHEA:52424]
  L-seryl-[protein] + UDP-N-acetyl-alpha-D-galactosamine = a 3-O-[N-acetyl-alpha-D-galactosaminyl]-L-seryl-[protein] + UDP + H(+) [RHEA:23956]
Member: ditrans,polycis-polyprenyl diphosphate synthase [(2E,6E)-farnesyl diphosphate specific] (EC 2.5.1.87). Genes: NUS1 (A0A3Q7NFX9)
  n isopentenyl diphosphate + (2E,6E)-farnesyl diphosphate = a di-trans,poly-cis-polyprenyl diphosphate + n diphosphate [RHEA:53008]
Member: dolichyl-phosphate-mannose--protein mannosyltransferase (EC 2.4.1.109). Genes: POMT2 (A0A3Q7NV97)
  a di-trans,poly-cis-dolichyl beta-D-mannosyl phosphate + L-threonyl-[protein] = 3-O-(alpha-D-mannosyl)-L-threonyl-[protein] + a di-trans,poly-cis-dolichyl phosphate + H(+) [RHEA:53396]
  a di-trans,poly-cis-dolichyl beta-D-mannosyl phosphate + L-seryl-[protein] = 3-O-(alpha-D-mannosyl)-L-seryl-[protein] + a di-trans,poly-cis-dolichyl phosphate + H(+) [RHEA:17377]
Member: D-ribitol-5-phosphate cytidylyltransferase (EC 2.7.7.40). Genes: CRPPA (A0A3Q7QLM3)
  D-ribulose 5-phosphate + CTP + H(+) = CDP-D-ribulose + diphosphate [RHEA:53612]
  D-ribitol 5-phosphate + CTP + H(+) = CDP-L-ribitol + diphosphate [RHEA:12456]
  D-ribose 5-phosphate + CTP + H(+) = CDP-D-ribose + diphosphate [RHEA:53872]
Member. Genes: POMGNT1 (A0A3Q7MY44)
  3-O-(alpha-D-mannosyl)-L-threonyl-[protein] + UDP-N-acetyl-alpha-D-glucosamine = 3-O-(N-acetyl-beta-D-glucosaminyl-(1->2)-alpha-D-mannosyl)-L-threonyl-[protein] + UDP + H(+) [RHEA:54128]
Member. Genes: FUT7 (A0A3Q7PX98)
  an N-acetyl-alpha-neuraminyl-(2->3)-beta-D-galactosyl-(1->4)-N-acetyl-beta-D-glucosaminyl derivative + GDP-beta-L-fucose = an alpha-Neu5Ac-(2->3)-beta-D-Gal-(1->4)-[alpha-L-Fuc-(1->3)]-beta-D-GlcNAc derivative + GDP + H(+) [RHEA:56076]
Member: 4-galactosyl-N-acetylglucosaminide 3-alpha-L-fucosyltransferase (EC 2.4.1.152). Genes: FUT4 (A0A3Q7QSQ6)
  an N-acetyl-alpha-neuraminyl-(2->3)-beta-D-galactosyl-(1->4)-N-acetyl-beta-D-glucosaminyl derivative + GDP-beta-L-fucose = an alpha-Neu5Ac-(2->3)-beta-D-Gal-(1->4)-[alpha-L-Fuc-(1->3)]-beta-D-GlcNAc derivative + GDP + H(+) [RHEA:56076]
  a beta-D-galactosyl-(1->4)-N-acetyl-beta-D-glucosaminyl derivative + GDP-beta-L-fucose = a beta-D-galactosyl-(1->4)-[alpha-L-fucosyl-(1->3)]-N-acetyl-beta-D-glucosaminyl derivative + GDP + H(+) [RHEA:14257]
  an alpha-Neu5Ac-(2->3)-beta-D-Gal-(1->4)-beta-D-GlcNAc-(1->3)-beta-D-Gal-(1->4)-beta-D-GlcNAc derivative + GDP-beta-L-fucose = an alpha-Neu5Ac-(2->3)-beta-D-Gal-(1->4)-beta-D-GlcNAc-(1->3)-beta-D-Gal-(1->4)-[alpha-L-Fuc-(1->3)]-beta-D-GlcNAc derivative + GDP + H(+) [RHEA:68044]
  an alpha-Neu5Ac-(2->3)-beta-D-Gal-(1->4)-beta-D-GlcNAc6S derivative + GDP-beta-L-fucose = an alpha-Neu5Ac-(2->3)-beta-D-Gal-(1->4)-[alpha-L-Fuc-(1->3)]-beta-D-GlcNAc6S derivative + GDP + H(+) [RHEA:62004]
Member: EGF-domain serine glucosyltransferase (EC 2.4.1.376); EGF-domain serine xylosyltransferase (EC 2.4.2.63). Genes: POGLUT2 (A0A3Q7PAC9), POGLUT3 (A0A3Q7QV16)
  L-seryl-[EGF-like domain protein] + UDP-alpha-D-glucose = 3-O-(beta-D-glucosyl)-L-seryl-[EGF-like domain protein] + UDP + H(+) [RHEA:58116]
  L-seryl-[EGF-like domain protein] + UDP-alpha-D-xylose = 3-O-(beta-D-xylosyl)-L-seryl-[EGF-like domain protein] + UDP + H(+) [RHEA:62016]
Member. Genes: UGGT1 (A0A3Q7N1R4), UGGT2 (A0A3Q7QRR5)
  N(4)-(alpha-D-Man-(1->2)-alpha-D-Man-(1->2)-alpha-D-Man-(1->3)-[alpha-D-Man-(1->2)-alpha-D-Man-(1->3)-[alpha-D-Man-(1->2)-alpha-D-Man-(1->6)]-alpha-D-Man-(1->6)]-beta-D-Man-(1->4)-beta-D-GlcNAc-(1->4)-beta-D-GlcNAc)-L-asparaginyl-[protein] (N-glucan mannose isomer 9A1,2,3B1,2,3) + UDP-alpha-D-glucose = N(4)-(alpha-D-Glc-(1->3)-alpha-D-Man-(1->2)-alpha-D-Man-(1->2)-alpha-D-Man-(1->3)-[alpha-D-Man-(1->2)-alpha-D-Man-(1->3)-[alpha-D-Man-(1->2)-alpha-D-Man-(1->6)]-alpha-D-Man-(1->6)]-beta-D-Man-(1->4)-beta-D-GlcNAc-(1->4)-beta-D-GlcNAc)-L-asparaginyl-[protein] + UDP + H(+) [RHEA:61304]
Member: peptide-O-fucosyltransferase (EC 2.4.1.221). Genes: FUT11 (A0A3Q7MH16), POFUT1 (A0A3Q7PEA5)
  L-seryl-[protein] + GDP-beta-L-fucose = 3-O-(alpha-L-fucosyl)-L-seryl-[protein] + GDP + H(+) [RHEA:63644]
  L-threonyl-[protein] + GDP-beta-L-fucose = 3-O-(alpha-L-fucosyl)-L-threonyl-[protein] + GDP + H(+) [RHEA:70491]
Member: peptide-O-fucosyltransferase (EC 2.4.1.221). Genes: FUT11 (A0A3Q7MH28), POFUT1 (A0A3Q7PDJ6), FUT10 (A0A3Q7Q831)
  L-threonyl-[protein] + GDP-beta-L-fucose = 3-O-(alpha-L-fucosyl)-L-threonyl-[protein] + GDP + H(+) [RHEA:70491]
  L-seryl-[protein] + GDP-beta-L-fucose = 3-O-(alpha-L-fucosyl)-L-seryl-[protein] + GDP + H(+) [RHEA:63644]
Member: polyprenal reductase (EC 1.3.1.94); 3-oxo-5alpha-steroid 4-dehydrogenase (NADP(+)) (EC 1.3.1.22). Genes: SRD5A3 (A0A3Q7Q9L1)
  a di-trans,poly-cis-dolichal + NADP(+) = a di-trans,poly-cis-polyprenal + NADPH + H(+) [RHEA:80727]
  androst-4-ene-3,17-dione + NADPH + H(+) = 5alpha-androstan-3,17-dione + NADP(+) [RHEA:50816]
  17beta-hydroxy-5alpha-androstan-3-one + NADP(+) = testosterone + NADPH + H(+) [RHEA:50820]
  a 3-oxo-5alpha-steroid + NADP(+) = a 3-oxo-Delta(4)-steroid + NADPH + H(+) [RHEA:54384]
Other members. Genes: GALNT18 (A0A3Q7MBS0), GALNT5 (A0A3Q7MSX0), DPM3 (A0A3Q7N4A9), B4GALT7 (A0A3Q7N5I9), DAD1 (A0A3Q7NY59), GALNT13 (A0A3Q7P4P0), OSTC (A0A3Q7P6V7), DDOST (A0A3Q7P793), TMTC4 (A0A3Q7P9B1), POGLUT1 (A0A3Q7PA18), TMTC2 (A0A3Q7PUG0), TUSC3 (A0A3Q7Q695), MAGT1 (A0A3Q7Q8M9), GALNT1 (A0A3Q7QJ15), POGLUT2 (A0A3Q7QR80), ALG9 (A0A3Q7QS54), POGLUT3 (A0A3Q7QSM6), RPN2 (A0A3Q7QTG9), ALG8 (A0A3Q7QU58), TMTC3 (A0A3Q7RCL4), RPN1 (A0A3Q7RLZ8), DPM2 (A0A3Q7RV44), OGT (A0A3Q7S0P2)
